Organism: Pediococcus stilesii. Proteins placed by automatic annotation (unreviewed entries).

Member: tRNA-guanosine(34) preQ1 transglycosylase (EC 2.4.2.29). Genes: tgt (IV81_GL001534, A0A0R2KXY4)
  7-aminomethyl-7-carbaguanine + guanosine(34) in tRNA = 7-aminomethyl-7-carbaguanosine(34) in tRNA + guanine [RHEA:24104]
Member: S-adenosylmethionine:tRNA ribosyltransferase-isomerase (EC 2.4.99.17). Genes: queA (IV81_GL001533, A0A0R2KY46)
  7-aminomethyl-7-carbaguanosine(34) in tRNA + S-adenosyl-L-methionine = epoxyqueuosine(34) in tRNA + adenine + L-methionine + 2 H(+) [RHEA:32155]

Pathway: tRNA-queuosine biosynthesis (trna modification) in Pediococcus stilesii.
